Root gravitropism

Organism: Fragaria vesca
Source: Plant Reactome R-FVE-9928372; GO: gravitropism (GO:0009630)

Inferred computationally, by protein orthology, from the curated rice pathway; names of forms and residue numbers follow that pathway's proteins.

Part of: Gravitropism under normal or artificial gravity environments
Contains the pathways:
- Starch biosynthesis
- Polar auxin transport
- Root angle formation: elongation and curvature response

Participating genes (sub-pathways included) (25): mrna00215.1-v1.0-hybrid, mrna00469.1-v1.0-hybrid, mrna00796.1-v1.0-hybrid, mrna01267.1-v1.0-hybrid, mrna01870.1-v1.0-hybrid, mrna01902.1-v1.0-hybrid, mrna04452.1-v1.0-hybrid, mrna05910.1-v1.0-hybrid, mrna09384.1-v1.0-hybrid, mrna12022.1-v1.0-hybrid, mrna12312.1-v1.0-hybrid, mrna12314.1-v1.0-hybrid, mrna12771.1-v1.0-hybrid, mrna12887.1-v1.0-hybrid, mrna12928.1-v1.0-hybrid, mrna13359.1-v1.0-hybrid, mrna15178.1-v1.0-hybrid, mrna18627.1-v1.0-hybrid, mrna19625.1-v1.0-hybrid, mrna21329.1-v1.0-hybrid, mrna21412.1-v1.0-hybrid, mrna24265.1-v1.0-hybrid, mrna30233.1-v1.0-hybrid, mrna30547.1-v1.0-hybrid, mrna31855.1-v1.0-hybrid
Oryza sativa Japonica Group genes: CPK13, CPK5, RBOHE, RBOHF